A KEGG organism pathway
Organism: Acinetobacter haemolyticus (Prokaryotes > Bacteria > other Gammaproteobacteria > Acinetobacter)
Genes are placed on KEGG's reference pathway by orthology. The organism may not use every step.

## Reactions
- 2,5-Dichloro-carboxymethylenebut-2-en-4-olide => 2,5-Dichloro-4-oxohex-2-enedioate. 2,5-Dichloro-carboxymethylenebut-2-en-4-olide + H2O <=> 2,5-Dichloro-4-oxohex-2-enedioate (R06835, EC 3.1.1.45). Catalysed by carboxymethylenebutenolidase: AHTJS_06595.
- cis-2-Chloro-4-carboxymethylenebut-2-en-1,4-olide => 2-Chloromaleylacetate. cis-2-Chloro-4-carboxymethylenebut-2-en-1,4-olide + H2O <=> 2-Chloromaleylacetate (R05511, EC 3.1.1.45). Catalysed by carboxymethylenebutenolidase: AHTJS_06595.
- trans-4-Carboxymethylenebut-2-en-4-olide => 2-Maleylacetate. trans-4-Carboxymethylenebut-2-en-4-olide + H2O <=> 2-Maleylacetate (R06838, EC 3.1.1.45). Catalysed by carboxymethylenebutenolidase: AHTJS_06595.
- cis-4-Carboxymethylenebut-2-en-4-olide => 2-Maleylacetate. cis-4-Carboxymethylenebut-2-en-4-olide + H2O <=> 2-Maleylacetate (R03893, EC 3.1.1.45). Catalysed by carboxymethylenebutenolidase: AHTJS_06595.
- Protoanemonin => cis-Acetylacrylate. Protoanemonin + H2O <=> cis-Acetylacrylate (R05510, EC 3.1.1.45). Catalysed by carboxymethylenebutenolidase: AHTJS_06595.
- 2,3,5-Trichlorodienelactone => 2,3,5-Trichloromaleylacetate. 2,3,5-Trichlorodienelactone + H2O <=> 2,3,5-Trichloromaleylacetate (R09136, EC 3.1.1.45). Catalysed by carboxymethylenebutenolidase: AHTJS_06595.

The pathway described above: Chlorocyclohexane and chlorobenzene degradation - Acinetobacter haemolyticus
KEGG pathway ahl00361
Class: Metabolism > Xenobiotics biodegradation and metabolism
